MapMan bin: Protein translocation > mitochondrion > outer mitochondrion membrane TOM translocation system > component Tom20
Species: Quercus lobata
Database: MapMan bin assignment (PLAZA 5.0)
Identifier: 23.2.1.5
Parent bin: Protein translocation > mitochondrion > outer mitochondrion membrane TOM translocation system

Genes assigned to this bin (2):
- LOC115982219 (mitochondrial import receptor subunit TOM20)
- QL02p071435
